Organism: Aliiroseovarius crassostreae. Proteins placed by automatic annotation (unreviewed entries).

Sub-pathway: FAD from FMN
Step 1 of 1: FAD synthase (EC 2.7.7.2); riboflavin kinase (EC 2.7.1.26). Genes: AKJ29_16985 (A0A0N8IBX5)
  FMN + ATP + H(+) = FAD + diphosphate [RHEA:17237]
  riboflavin + ATP = FMN + ADP + H(+) [RHEA:14357]

Pathway: FAD biosynthesis (cofactor biosynthesis) in Aliiroseovarius crassostreae.
